# Allograft rejection - Capra hircus (goat)
KEGG pathway chx05330
Organism: Capra hircus (goat) (Eukaryotes > Animals > Mammals > Artiodactyla)
Projected from a reference pathway through KEGG orthologs, so not all of it need apply to this organism.
Class: Human Diseases > Immune disease

Allograft rejection is the consequence of the recipient's alloimmune response to nonself antigens expressed by donor tissues. After transplantation of organ allografts, there are two pathways of antigen presentation. In the direct pathway, recipient T cells react to intact allogeneic MHC molecules expressed on the surface of donor cells. This pathway would activate host CD4 or CD8 T cells. In contrast, donor MHC molecules (and all other proteins) shed from the graft can be taken up by host APCs and presented to recipient T cells in the context of self-MHC molecules - the indirect pathway. Such presentation activates predominantly CD4 T cells. A direct cytotoxic T-cell attack on graft cells can be made only by T cells that recognize the graft MHC molecules directly. Nontheless, T cells with indirect allospecificity can contribute to graft rejection by activating macrophages, which cause tissue injury and fibrosis, and are also likely to be important in the development of an alloantibody response to graft.

Interactions and regulation (reference wiring, genes placed by orthology):
  CD80/CD86 activates CD28.
  FASLG activates FAS.
  CD40LG activates CD40.

Genes:
  102168343: mast cell protease 1A-like [K01353; EC 3.4.21.79]
  102175759: mast cell protease 3 [K01353; EC 3.4.21.79]
  102176598: mast cell protease 3 isoform X1 [K01353; EC 3.4.21.79]
  102176878: mast cell protease 3-like [K01353; EC 3.4.21.79]
  102177285: granzyme B [K01353; EC 3.4.21.79]
  102190602: mast cell protease 3-like [K01353; EC 3.4.21.79]
  108633178: granzyme B-like [K01353; EC 3.4.21.79]
  108638461: mast cell protease 1A [K01353; EC 3.4.21.79]
  108638467: granzyme B-like [K01353; EC 3.4.21.79]
  TNF (100861232): tumor necrosis factor [K03156]
  CD40 (102183249): tumor necrosis factor receptor superfamily member 5 isoform X1 [K03160]
  CD40LG (102172335): CD40 ligand [K03161]
  FASLG (102178753): tumor necrosis factor ligand superfamily member 6 [K04389]
  FAS (102180451): tumor necrosis factor receptor superfamily member 6 precursor [K04390]
  IFNG (100860815): interferon gamma precursor [K04687]
  IL12A (100861293): interleukin-12 subunit alpha precursor [K05406]
  CD80 (102168389): T-lymphocyte activation antigen CD80 [K05412]
  CD86 (102184760): T-lymphocyte activation antigen CD86 isoform X2 [K05413]
  IL12B (100860845): interleukin-12 subunit beta precursor [K05425]
  IL5 (102188034): interleukin-5 [K05428]
  IL2 (102183089): interleukin-2 precursor [K05429]
  IL4 (100860814): interleukin-4 precursor [K05430]
  IL10 (100860746): interleukin-10 [K05443]
  CD28 (102179142): CD28 antigen [K06470]
  102168905: MHC class I antigen [K06751]
  102169753: MHC class I antigen [K06751]
  102170045: MHC class I antigen [K06751]
  102171703: MHC class I antigen [K06751]
  102172138: MHC class I antigen [K06751]
  102175817: MHC class I antigen [K06751]
  102176782: MHC class I antigen [K06751]
  102180584: MHC class I antigen [K06751]
  102181202: MHC class I antigen [K06751]
  102181347: MHC class I antigen [K06751]
  102183314: MHC class I antigen [K06751]
  102185917: MHC class I antigen [K06751]
  102188814: MHC class I antigen [K06751]
  108633459: MHC class I antigen [K06751]
  108633460: MHC class I antigen [K06751]
  108633505: MHC class I antigen [K06751]
  CAHI-DQA2 (100860813): MHC class II antigen [K06752]
  102179937: MHC class II antigen [K06752]
  102180664: MHC class II antigen [K06752]
  102186442: MHC class II antigen [K06752]
  102186727: MHC class II antigen [K06752]
  102187356: MHC class II antigen [K06752]
  102187998: MHC class II antigen [K06752]
  102188267: MHC class II antigen [K06752]
  102188986: MHC class II antigen [K06752]
  102189356: MHC class II antigen [K06752]
  102190745: MHC class II antigen [K06752]
  106503481: MHC class II antigen [K06752]
  PRF1 (102171130): perforin-1 [K07818]
